Inositol phosphate metabolism - Lactobacillus amylolyticus
KEGG pathway lamy00562
Organism: Lactobacillus amylolyticus (Prokaryotes > Bacteria > Bacilli > Lactobacillus)
Derived from the reference map by orthology, which does not show that the pathway is active here.
Class: Metabolism > Carbohydrate metabolism

Reactions
- Glycerone phosphate => D-Glyceraldehyde 3-phosphate. D-Glyceraldehyde 3-phosphate <=> Glycerone phosphate (R01015, EC 5.3.1.1). Catalysed by triosephosphate isomerase (TIM): B1745_04630.
- scyllo-Inositol <=> 2,4,6/3,5-Pentahydroxycyclohexanone. scyllo-Inositol + NADP+ <=> 2,4,6/3,5-Pentahydroxycyclohexanone + NADPH + H+ (R09954, EC 1.1.1.-). Catalysed by scyllo-inositol 2-dehydrogenase (NADP+): B1745_08380, B1745_07455.
